Thiamine diphosphate biosynthesis in Spiroplasma apis B31

Class: Cofactor biosynthesis. Proteins placed by automatic annotation (unreviewed entries).

Member: tRNA uracil 4-sulfurtransferase (EC 2.8.1.4). Genes: thiI (SAPIS_v1c08600, V5RLI5)
  [ThiI sulfur-carrier protein]-S-sulfanyl-L-cysteine + a uridine in tRNA + 2 reduced [2Fe-2S]-[ferredoxin] + ATP + H(+) = [ThiI sulfur-carrier protein]-L-cysteine + a 4-thiouridine in tRNA + 2 oxidized [2Fe-2S]-[ferredoxin] + AMP + diphosphate [RHEA:24176]
  [ThiS sulfur-carrier protein]-C-terminal Gly-Gly-AMP + S-sulfanyl-L-cysteinyl-[cysteine desulfurase] + AH2 = [ThiS sulfur-carrier protein]-C-terminal-Gly-aminoethanethioate + L-cysteinyl-[cysteine desulfurase] + A + AMP + 2 H(+) [RHEA:43340]
